N(7)-methylguanine-tRNA biosynthesis in Henriciella barbarensis

Class: tRNA modification. Proteins placed by automatic annotation (unreviewed entries).

Member: tRNA (guanine(46)-N(7))-methyltransferase (EC 2.1.1.33). Genes: trmB (D1224_06215, A0A399R4E1)
  guanosine(46) in tRNA + S-adenosyl-L-methionine = N(7)-methylguanosine(46) in tRNA + S-adenosyl-L-homocysteine [RHEA:42708]
